EMBL GEMs Ilyobacter polytropus DSM 2926: Exchange and demand reactions
Organism: Ilyobacter polytropus DSM 2926
148 reactions.

Boundary reactions, extracellular space, both ways: (S)-Propane-1,2-diol; D-Glucose; H2O; 1,3-Propanediol; H+; 2-Phosphoglycolate; L-Leucine; 3 Hydroxyphenylacetic acid; 3-Methylbutanoic acid; 3-Oxoadipate; 4-Hydroxybenzoate; L-Alanine; Chloride; 5-Methylthio-D-ribose; L Arabinitol; Acetoacetate; Acetaldehyde; N-Acetyl-D-glucosamine; Acetate; Choline; Phosphate; Adenosine; Inosine; Ammonium; Adenine; 2-Oxoglutarate; L-Malate; L-Asparagine; D-Alanine; L-Glutamine; L-Serine; L-Threonine; L-Arginine; Cys-Gly; Maltose; Fe3+; L-Lysine; Ornithine; L-Aspartate; Potassium; L-Proline; Methanol; Butyrate (n-C4:0); Benzoate; Calcium; 1,5-Diaminopentane; N,N'-diacetylchitobiose; Citrate; Magnesium; Mn2+; Co2+; Zinc; Succinate; Formate; Cold adapted KDO(2)-lipid (A); Oxalate; CO2; Cu2+; Cu+; Hydrogen cyanide; O2; L-Glutamate; 2-Dehydro-3-deoxy-D-gluconate; D-Lactate; Deoxyribose; Phosphoethanolamine KDO(2)-lipid (A); D-Galacturonate; Ethanolamine; Ethanol; H2; Fe2+; D-Fructose; Fumarate; Galactitol; D-Gluconate; D-Glucuronate; D-Glyceraldehyde; Glycine betaine; Glycolate; Glycerol; 4-Amino-4-deoxy-L-arabinose modified core oligosaccharide lipid A (G. metallireducens, variant 1); Guanine; Hydrogen sulfide; Protoheme; Hypoxanthine; Hexanoate (n-C6:0); Taurine; Isocitrate; L-Isoleucine; Indole; Myo-Inositol; KDO(2)-lipid IV(A); KDO(2)-lipid (A); L-Lactate; D-Malate; D-Mannose; 2(alpha-D-Mannosyl)-D-glycerate; Two linked disacharide pentapeptide murein units (uncrosslinked, middle of chain); Two disacharide linked murein units, pentapeptide crosslinked tetrapeptide (A2pm->D-ala) (middle of chain); Three disacharide linked murein units (pentapeptide crosslinked tetrapeptide (A2pm->D-ala) tetrapeptide corsslinked tetrapeptide (A2pm->D-ala)) (middle of chain); Two disacharide linked murein units, tetrapeptide corsslinked tetrapeptide (A2pm->D-ala) (middle of chain); Three disacharide linked murein units (tetrapeptide crosslinked tetrapeptide (A2pm->D-ala) & tetrapeptide corsslinked tetrapeptide (A2pm->D-ala)) (middle of chain); Two linked disacharide pentapeptide and tetrapeptide murein units (uncrosslinked, middle of chain); Two linked disacharide tetrapeptide murein units (uncrosslinked, middle of chain); Two linked disacharide tetrapeptide and tripeptide murein units (uncrosslinked, middle of chain); Two linked disacharide pentapeptide and tripeptide murein units (uncrosslinked, middle of chain); Melibiose; L-Methionine; L Methionine S oxide; L methionine R oxide; D-Mannitol; Molybdate; Undecaprenyl diphosphate; Nitrogen; Nitrite; Nitrate; Uridine; Undecaprenyl diphosphate galactose-rhamnose-mannose-abequose-acetyl; (R)-Pantothenate; Propionate (n-C3:0); Putrescine; Pyruvate; Sulfate; L-Valine; Raffinose; Spermidine; Thiocyanate; Urea; D-Ribose; D-Sorbitol; Sulfite; Sulfur; Sucrose; L-tartrate; Trimethylamine; Trimethylamine N-oxide; Toluene; Trehalose; Thiosulfate; Undecaprenyl phosphate; Uracil; Xanthine.
Boundary reactions, cytosol, leaves the system: P-Cresol; 4-Hydroxy-benzyl alcohol; 5'-deoxyribose; Bis-molybdopterin guanine dinucleotide; 4-hydroxy-5-methyl-3(2H)-furanone; Lipoate (protein bound).